Organism: Paenilisteria riparia FSL S10-1204. Proteins placed by automatic annotation (unreviewed entries).

Sub-pathway: menaquinol from 1,4-dihydroxy-2-naphthoate
Step 1 of 2: 1,4-dihydroxy-2-naphthoate polyprenyltransferase (EC 2.5.1.74). Genes: menA (PRIP_13134, W7DDS5)
  an all-trans-polyprenyl diphosphate + 1,4-dihydroxy-2-naphthoate + H(+) = a 2-demethylmenaquinol + CO2 + diphosphate [RHEA:26478]
Step 2 of 2: demethylmenaquinone methyltransferase (EC 2.1.1.163). Genes: menG (PRIP_11969, W7D3Y8)
  a 2-demethylmenaquinol + S-adenosyl-L-methionine = a menaquinol + S-adenosyl-L-homocysteine + H(+) [RHEA:42640]

Not placed at a step:
Member: o-succinylbenzoate synthase (EC 4.2.1.113). Genes: menC (PRIP_04363, W7D9W4)
  (1R,6R)-6-hydroxy-2-succinyl-cyclohexa-2,4-diene-1-carboxylate = 2-succinylbenzoate + H2O [RHEA:10196]
Member: 2-succinyl-5-enolpyruvyl-6-hydroxy-3-cyclohexene-1-carboxylic-acid synthase (EC 2.2.1.9). Genes: menD (PRIP_13124, W7D6P1)
  isochorismate + 2-oxoglutarate + H(+) = 5-enolpyruvoyl-6-hydroxy-2-succinyl-cyclohex-3-ene-1-carboxylate + CO2 [RHEA:25593]
Member: 2-succinyl-6-hydroxy-2,4-cyclohexadiene-1-carboxylate synthase (EC 4.2.99.20). Genes: menH (PRIP_13119, W7D3D6)
  5-enolpyruvoyl-6-hydroxy-2-succinyl-cyclohex-3-ene-1-carboxylate = (1R,6R)-6-hydroxy-2-succinyl-cyclohexa-2,4-diene-1-carboxylate + pyruvate [RHEA:25597]
Member: 1,4-dihydroxy-2-naphthoyl-CoA synthase (EC 4.1.3.36). Genes: menB (PRIP_13114, W7CUY9)
  2-succinylbenzoyl-CoA + H(+) = 1,4-dihydroxy-2-naphthoyl-CoA + H2O [RHEA:26562]
Other members. Genes: PRIP_05048 (W7DKV6)

Pathway: menaquinone biosynthesis (quinol/quinone metabolism) in Paenilisteria riparia FSL S10-1204.
